Valine, leucine and isoleucine biosynthesis - Rugamonas sp. DEMB1
KEGG pathway rug00290
Organism: Rugamonas sp. DEMB1 (Prokaryotes > Bacteria > Betaproteobacteria > Rugamonas)
Derived from the reference map by orthology, which does not show that the pathway is active here.
Class: Metabolism > Amino acid metabolism

## Valine/isoleucine biosynthesis, pyruvate => valine / 2-oxobutanoate => isoleucine (module M00019, complete in this genome)
1. Pyruvate => (S)-2-Acetolactate. (S)-2-Acetolactate + CO2 <=> 2 Pyruvate (R00226, EC 2.2.1.6). Catalysed by acetolactate synthase I/II/III large subunit: QC826_07870, QC826_14785, QC826_24245; acetolactate synthase I/III small subunit: ilvN (QC826_07875).
2. (S)-2-Acetolactate <=> 3-Hydroxy-3-methyl-2-oxobutanoic acid (R05071, EC 1.1.1.86). Catalysed by ketol-acid reductoisomerase: ilvC (QC826_07880).
3. 3-Hydroxy-3-methyl-2-oxobutanoic acid <=> (R)-2,3-Dihydroxy-3-methylbutanoate. (R)-2,3-Dihydroxy-3-methylbutanoate + NADP+ <=> 3-Hydroxy-3-methyl-2-oxobutanoic acid + NADPH + H+ (R04440, EC 1.1.1.86). Catalysed by ketol-acid reductoisomerase: ilvC.
- Alternative to steps 2-3: (S)-2-Acetolactate => (R)-2,3-Dihydroxy-3-methylbutanoate. (R)-2,3-Dihydroxy-3-methylbutanoate + NADP+ <=> (S)-2-Acetolactate + NADPH + H+ (R04439, EC 1.1.1.86). Catalysed by ketol-acid reductoisomerase: ilvC.
4. (R)-2,3-Dihydroxy-3-methylbutanoate => 3-Methyl-2-oxobutanoic acid. (R)-2,3-Dihydroxy-3-methylbutanoate <=> 3-Methyl-2-oxobutanoic acid + H2O (R04441, EC 4.2.1.9). Catalysed by dihydroxy-acid dehydratase: ilvD (QC826_04600).
5. 3-Methyl-2-oxobutanoic acid => L-Valine. L-Valine + 2-Oxoglutarate <=> 3-Methyl-2-oxobutanoic acid + L-Glutamate (R01214, EC 2.6.1.42). Catalysed by branched-chain amino acid aminotransferase: QC826_11560.
6. New starting compound: 2-Oxobutanoate => (S)-2-Aceto-2-hydroxybutanoate. Pyruvate + 2-Oxobutanoate <=> (S)-2-Aceto-2-hydroxybutanoate + CO2 (R08648, EC 2.2.1.6). Catalysed by acetolactate synthase I/II/III large subunit: QC826_07870, QC826_14785, QC826_24245; acetolactate synthase I/III small subunit: ilvN.
7. (S)-2-Aceto-2-hydroxybutanoate <=> (R)-3-Hydroxy-3-methyl-2-oxopentanoate (R05069, EC 1.1.1.86). Catalysed by ketol-acid reductoisomerase: ilvC.
8. (R)-3-Hydroxy-3-methyl-2-oxopentanoate <=> (R)-2,3-Dihydroxy-3-methylpentanoate. (R)-2,3-Dihydroxy-3-methylpentanoate + NADP+ <=> (R)-3-Hydroxy-3-methyl-2-oxopentanoate + NADPH + H+ (R05068, EC 1.1.1.86). Catalysed by ketol-acid reductoisomerase: ilvC.
9. (R)-2,3-Dihydroxy-3-methylpentanoate => (S)-3-Methyl-2-oxopentanoic acid. (R)-2,3-Dihydroxy-3-methylpentanoate <=> (S)-3-Methyl-2-oxopentanoic acid + H2O (R05070, EC 4.2.1.9). Catalysed by dihydroxy-acid dehydratase: ilvD.
10. (S)-3-Methyl-2-oxopentanoic acid => L-Isoleucine. L-Isoleucine + 2-Oxoglutarate <=> (S)-3-Methyl-2-oxopentanoic acid + L-Glutamate (R02199, EC 2.6.1.42). Catalysed by branched-chain amino acid aminotransferase: QC826_11560.

## Leucine biosynthesis, 2-oxoisovalerate => 2-oxoisocaproate (module M00432, complete in this genome)
1. 3-Methyl-2-oxobutanoic acid + Acetyl-CoA => alpha-Isopropylmalate. alpha-Isopropylmalate + CoA <=> Acetyl-CoA + 3-Methyl-2-oxobutanoic acid + H2O (R01213, EC 2.3.3.13). Catalysed by 2-isopropylmalate synthase: QC826_07905, leuA (QC826_18510).
2. alpha-Isopropylmalate <=> (2R,3S)-3-Isopropylmalate. alpha-Isopropylmalate <=> 2-Isopropylmaleate + H2O (R03968, EC 4.2.1.33). Catalysed by 3-isopropylmalate/(R)-2-methylmalate dehydratase large subunit: leuC (QC826_06535); 3-isopropylmalate/(R)-2-methylmalate dehydratase small subunit: leuD (QC826_06545). Then: (2R,3S)-3-Isopropylmalate <=> 2-Isopropylmaleate + H2O (R04001, EC 4.2.1.33). Catalysed by 3-isopropylmalate/(R)-2-methylmalate dehydratase large subunit: leuC; 3-isopropylmalate/(R)-2-methylmalate dehydratase small subunit: leuD.
3. (2R,3S)-3-Isopropylmalate => 4-Methyl-2-oxopentanoate. (2R,3S)-3-Isopropylmalate + NAD+ <=> (2S)-2-Isopropyl-3-oxosuccinate + NADH + H+ (R04426, EC 1.1.1.85). Catalysed by 3-isopropylmalate dehydrogenase: leuB (QC826_06550). Then: 4-Methyl-2-oxopentanoate + CO2 <=> (2S)-2-Isopropyl-3-oxosuccinate (R01652). Non-enzymatic.

## Isoleucine biosynthesis, pyruvate => 2-oxobutanoate (module M00535, partly present)
1. Pyruvate => (R)-2-Methylmalate. Reaction R07399. No gene is listed for this step.
2. (R)-2-Methylmalate => 2-Methylmaleate. (R)-2-Methylmalate <=> 2-Methylmaleate + H2O (R03896, EC 4.2.1.35). Catalysed by 3-isopropylmalate/(R)-2-methylmalate dehydratase large subunit: leuC; 3-isopropylmalate/(R)-2-methylmalate dehydratase small subunit: leuD.
3. 2-Methylmaleate => D-erythro-3-Methylmalate. 2-Methylmaleate + H2O <=> D-erythro-3-Methylmalate (R03898, EC 4.2.1.35). Catalysed by 3-isopropylmalate/(R)-2-methylmalate dehydratase large subunit: leuC; 3-isopropylmalate/(R)-2-methylmalate dehydratase small subunit: leuD.
4. D-erythro-3-Methylmalate => 2-Oxobutanoate. 2-Oxobutanoate + CO2 + NADH + H+ <=> D-erythro-3-Methylmalate + NAD+ (R00994, EC 1.1.1.85). Catalysed by 3-isopropylmalate dehydrogenase: leuB.

## Further reactions
- L-Threonine => 2-Oxobutanoate. L-Threonine <=> 2-Oxobutanoate + Ammonia (R00996, EC 4.3.1.19). Catalysed by threonine dehydratase: ilvA (QC826_26745); L-serine/L-threonine ammonia-lyase: QC826_11530.
- L-Leucine <=> 4-Methyl-2-oxopentanoate. L-Leucine + 2-Oxoglutarate <=> 4-Methyl-2-oxopentanoate + L-Glutamate (R01090, EC 2.6.1.42). Catalysed by branched-chain amino acid aminotransferase: QC826_11560.

## Compounds on the reference map, across all species
Pyruvate; Acetyl-CoA; 2-Oxobutanoate; L-Leucine; 3-Methyl-2-oxobutanoic acid; L-Valine; L-Threonine; 4-Methyl-2-oxopentanoate; L-Isoleucine; (S)-3-Methyl-2-oxopentanoic acid; 2-Methylmaleate; alpha-Isopropylmalate; (R)-2-Methylmalate; 2-Isopropylmaleate; 3-Hydroxy-3-methyl-2-oxobutanoic acid; (2S)-2-Isopropyl-3-oxosuccinate; (R)-2,3-Dihydroxy-3-methylbutanoate; (2R,3S)-3-Isopropylmalate; (S)-2-Aceto-2-hydroxybutanoate; (R)-2,3-Dihydroxy-3-methylpentanoate; (S)-2-Acetolactate; D-erythro-3-Methylmalate; (R)-3-Hydroxy-3-methyl-2-oxopentanoate

## Modules complete in this genome
- Valine/isoleucine biosynthesis, pyruvate => valine / 2-oxobutanoate => isoleucine (M00019)
- Isoleucine biosynthesis, threonine => 2-oxobutanoate => isoleucine (M00570)
- Leucine biosynthesis, 2-oxoisovalerate => 2-oxoisocaproate (M00432)

## Related pathways
- Glycine, serine and threonine metabolism; Valine, leucine and isoleucine degradation; Pyruvate metabolism
